# Glycolysis / Gluconeogenesis - Cereibacter azotoformans
KEGG pathway cazt00010
Organism: Cereibacter azotoformans (Prokaryotes > Bacteria > Alphaproteobacteria > Cereibacter)
Genes are placed on KEGG's reference pathway by orthology. The organism may not use every step.
Class: Metabolism > Carbohydrate metabolism

[Glycolysis (Embden-Meyerhof pathway), glucose => pyruvate (module M00001, complete in this genome)]
1) alpha-D-Glucose => alpha-D-Glucose 6-phosphate. ATP + alpha-D-Glucose <=> ADP + alpha-D-Glucose 6-phosphate (R01786, EC 2.7.1.2). Catalysed by glucokinase: LV780_05365.
2) alpha-D-Glucose 6-phosphate <=> D-Fructose 6-phosphate (R13199, EC 5.3.1.9). Catalysed by glucose-6-phosphate isomerase: pgi (LV780_07865).
3) D-Fructose 6-phosphate => D-Fructose 1,6-bisphosphate. ATP + D-Fructose 6-phosphate <=> ADP + D-Fructose 1,6-bisphosphate (R00756, EC 2.7.1.11). Catalysed by 6-phosphofructokinase 2: LV780_07215.
4) D-Fructose 1,6-bisphosphate <=> Glycerone phosphate + D-Glyceraldehyde 3-phosphate (R01068, EC 4.1.2.13). Catalysed by fructose-bisphosphate aldolase, class II: fba (LV780_14475), fba (LV780_19805); fructose-bisphosphate aldolase, class I: LV780_05120.
5) Glycerone phosphate <=> D-Glyceraldehyde 3-phosphate. D-Glyceraldehyde 3-phosphate <=> Glycerone phosphate (R01015, EC 5.3.1.1). Catalysed by triosephosphate isomerase (TIM): tpiA (LV780_01505).
6) D-Glyceraldehyde 3-phosphate <=> 3-Phospho-D-glyceroyl phosphate. D-Glyceraldehyde 3-phosphate + Orthophosphate + NAD+ <=> 3-Phospho-D-glyceroyl phosphate + NADH + H+ (R01061, EC 1.2.1.12). Catalysed by glyceraldehyde 3-phosphate dehydrogenase (phosphorylating): gap (LV780_06245), gap (LV780_19800).
7) 3-Phospho-D-glyceroyl phosphate <=> 3-Phospho-D-glycerate. ATP + 3-Phospho-D-glycerate <=> ADP + 3-Phospho-D-glyceroyl phosphate (R01512, EC 2.7.2.3). Catalysed by phosphoglycerate kinase: LV780_05125.
8) 3-Phospho-D-glycerate <=> 2-Phospho-D-glycerate. 2-Phospho-D-glycerate <=> 3-Phospho-D-glycerate (R01518, EC 5.4.2.12). Catalysed by 2,3-bisphosphoglycerate-independent phosphoglycerate mutase: gpmI (LV780_12965).
9) 2-Phospho-D-glycerate <=> Phosphoenolpyruvate. 2-Phospho-D-glycerate <=> Phosphoenolpyruvate + H2O (R00658, EC 4.2.1.11). Catalysed by enolase 1/2/3: eno (LV780_03975).
10) Phosphoenolpyruvate => Pyruvate. ATP + Pyruvate <=> ADP + Phosphoenolpyruvate (R00200, EC 2.7.1.40). Catalysed by pyruvate kinase: pyk (LV780_11375).

[Gluconeogenesis, oxaloacetate => fructose-6P (module M00003, complete in this genome)]
1) Oxaloacetate => Phosphoenolpyruvate. ATP + Oxaloacetate <=> ADP + Phosphoenolpyruvate + CO2 (R00341, EC 4.1.1.49). Catalysed by phosphoenolpyruvate carboxykinase (ATP): LV780_11780.
2) Phosphoenolpyruvate <=> 2-Phospho-D-glycerate. Reaction R00658 (eno), as in step 9 of module M00001.
3) 2-Phospho-D-glycerate <=> 3-Phospho-D-glycerate. Reaction R01518 (gpmI), as in step 8 of module M00001.
4) 3-Phospho-D-glycerate <=> 3-Phospho-D-glyceroyl phosphate. Reaction R01512 (LV780_05125), as in step 7 of module M00001.
5) 3-Phospho-D-glyceroyl phosphate <=> D-Glyceraldehyde 3-phosphate. Reaction R01061 (gap), as in step 6 of module M00001.
6) D-Glyceraldehyde 3-phosphate <=> Glycerone phosphate. Reaction R01015 (tpiA), as in step 5 of module M00001.
7) Glycerone phosphate + D-Glyceraldehyde 3-phosphate <=> D-Fructose 1,6-bisphosphate. Reaction R01068 (fba, LV780_05120), as in step 4 of module M00001.
8) D-Fructose 1,6-bisphosphate => D-Fructose 6-phosphate. D-Fructose 1,6-bisphosphate + H2O <=> D-Fructose 6-phosphate + Orthophosphate (R00762, EC 3.1.3.11). Catalysed by fructose-1,6-bisphosphatase I: LV780_14465, LV780_19785; fructose-1,6-bisphosphatase II / sedoheptulose-1,7-bisphosphatase: glpX (LV780_03445).

[Pyruvate oxidation, pyruvate => acetyl-CoA (module M00307, complete in this genome)]
1) Pyruvate + Thiamin diphosphate => 2-(alpha-Hydroxyethyl)thiamine diphosphate. Pyruvate + Thiamin diphosphate <=> 2-(alpha-Hydroxyethyl)thiamine diphosphate + CO2 (R00014, EC 1.2.4.1). Catalysed by pyruvate dehydrogenase E1 component subunit alpha: pdhA (LV780_05110); pyruvate dehydrogenase E1 component subunit beta: LV780_05105.
2) 2-(alpha-Hydroxyethyl)thiamine diphosphate + Enzyme N6-(lipoyl)lysine <=> [Dihydrolipoyllysine-residue acetyltransferase] S-acetyldihydrolipoyllysine + Thiamin diphosphate (R03270, EC 1.2.4.1). Catalysed by pyruvate dehydrogenase E1 component subunit alpha: pdhA; pyruvate dehydrogenase E1 component subunit beta: LV780_05105.
3) [Dihydrolipoyllysine-residue acetyltransferase] S-acetyldihydrolipoyllysine <=> Acetyl-CoA + Enzyme N6-(dihydrolipoyl)lysine. Acetyl-CoA + Enzyme N6-(dihydrolipoyl)lysine <=> CoA + [Dihydrolipoyllysine-residue acetyltransferase] S-acetyldihydrolipoyllysine (R02569, EC 2.3.1.12). Catalysed by pyruvate dehydrogenase E2 component (dihydrolipoyllysine-residue acetyltransferase): LV780_05100.
- Alternative to steps 1-3: Pyruvate => Acetyl-CoA. Pyruvate + CoA + NAD+ <=> Acetyl-CoA + CO2 + NADH + H+ (R00209, EC 1.2.1.104). Catalysed by pyruvate dehydrogenase E1 component subunit alpha: pdhA; pyruvate dehydrogenase E1 component subunit beta: LV780_05105; dihydrolipoyl dehydrogenase: lpdA (LV780_00375), lpdA (LV780_08110); pyruvate dehydrogenase E2 component (dihydrolipoyllysine-residue acetyltransferase): LV780_05100.
4) Enzyme N6-(dihydrolipoyl)lysine <=> Enzyme N6-(lipoyl)lysine. Enzyme N6-(dihydrolipoyl)lysine + NAD+ <=> Enzyme N6-(lipoyl)lysine + NADH + H+ (R07618, EC 1.8.1.4). Catalysed by dihydrolipoyl dehydrogenase: lpdA.

[Further reactions]
- alpha-D-Glucose <=> beta-D-Glucose (R01602, EC 5.1.3.3). Catalysed by aldose 1-epimerase: LV780_15765.
- beta-D-Glucose => beta-D-Glucose 6-phosphate. ATP + beta-D-Glucose <=> ADP + beta-D-Glucose 6-phosphate (R01600, EC 2.7.1.2). Catalysed by glucokinase: LV780_05365.
- alpha-D-Glucose 6-phosphate <=> beta-D-Glucose 6-phosphate (R02739, EC 5.3.1.9). Catalysed by glucose-6-phosphate isomerase: pgi.
- alpha-D-Glucose 6-phosphate <=> beta-D-Fructose 6-phosphate (R02740, EC 5.3.1.9). Catalysed by glucose-6-phosphate isomerase: pgi.
- Pyruvate <=> Phosphoenolpyruvate. ATP + Pyruvate + Orthophosphate <=> AMP + Phosphoenolpyruvate + Diphosphate (R00206, EC 2.7.9.1). Catalysed by pyruvate, orthophosphate dikinase: LV780_02945.
- Acetate => Acetyl-CoA. ATP + Acetate + CoA <=> AMP + Diphosphate + Acetyl-CoA (R00235, EC 6.2.1.1). Catalysed by acetyl-CoA synthetase: acs (LV780_02245), acs (LV780_16660).
- Acetaldehyde <=> Acetate. Acetaldehyde + NAD+ + H2O <=> Acetate + NADH + H+ (R00710, EC 1.2.1.3). Catalysed by aldehyde dehydrogenase (NAD+): LV780_13405, LV780_19070.
- Ethanol <=> Acetaldehyde. Ethanol + NAD+ <=> Acetaldehyde + NADH + H+ (R00754, EC 1.1.1.1). Catalysed by alcohol dehydrogenase: LV780_12565; S-(hydroxymethyl)glutathione dehydrogenase / alcohol dehydrogenase: LV780_08630.
- D-Glucose 1-phosphate <=> alpha-D-Glucose 6-phosphate (R00959, EC 5.4.2.2). Catalysed by phosphoglucomutase: LV780_05325.

[Modules complete in this genome]
- Glycolysis, core module involving three-carbon compounds (M00002)
- Gluconeogenesis, oxaloacetate => fructose-6P (M00003)
- Glycolysis (Embden-Meyerhof pathway), glucose => pyruvate (M00001)
- Pyruvate oxidation, pyruvate => acetyl-CoA (M00307)
